Organism: Hordeum vulgare
Source: MapMan bin assignment (PLAZA 5.0)

Galactinol synthase (3):
Horvu_MOREX_2H01G099100, Horvu_MOREX_2H01G104800, Horvu_MOREX_4H01G282800

Raffinose synthase (1):
Horvu_MOREX_3H01G102000

Raffinose alpha-galactosidase (1):
Horvu_MOREX_3H01G132200

Galactinol-sucrose galactosyltransferase (2):
Horvu_MOREX_7H01G291400, Horvu_MOREX_7H01G147400

MapMan bin: Carbohydrate metabolism > oligosaccharide metabolism
Identifier: 3.4
Parent bin: Carbohydrate metabolism
Child terms with annotated genes: Carbohydrate metabolism > oligosaccharide metabolism > galactinol synthase (3); Carbohydrate metabolism > oligosaccharide metabolism > raffinose synthase (1); Carbohydrate metabolism > oligosaccharide metabolism > raffinose alpha-galactosidase (1); Carbohydrate metabolism > oligosaccharide metabolism > galactinol-sucrose galactosyltransferase (2)
